Pectin degradation in Pseudonocardia cypriaca

Class: Glycan metabolism. Proteins placed by automatic annotation (unreviewed entries).

Sub-pathway: 2-dehydro-3-deoxy-D-gluconate from pectin
Step 4 of 5: 5-dehydro-4-deoxy-D-glucuronate isomerase (EC 5.3.1.17). Genes: kduI (FB388_1509, A0A543GDL4)
  5-dehydro-4-deoxy-D-glucuronate = 3-deoxy-D-glycero-2,5-hexodiulosonate [RHEA:23896]
